Organism: Dialister invisus DSM 15470. Proteins placed by automatic annotation (unreviewed entries).

Member: 6-carboxytetrahydropterin synthase (EC 4.1.2.50). Genes: GCWU000321_01599 (C9LPW8)
  7,8-dihydroneopterin 3'-triphosphate + H2O = 6-carboxy-5,6,7,8-tetrahydropterin + triphosphate + acetaldehyde + 2 H(+) [RHEA:27966]
Member: 7-carboxy-7-deazaguanine synthase (EC 4.3.99.3). Genes: queE (GCWU000321_01600, C9LPW9)
  6-carboxy-5,6,7,8-tetrahydropterin + H(+) = 7-carboxy-7-carbaguanine + NH4(+) [RHEA:27974]
Member: 7-cyano-7-deazaguanine synthase (EC 6.3.4.20). Genes: queC (GCWU000321_01598, C9LPW7)
  7-carboxy-7-carbaguanine + NH4(+) + 2 ATP = 7-cyano-7-carbaguanine + 2 AMP + 2 diphosphate + 2 H(+) [RHEA:27982]

Pathway: 7-cyano-7-deazaguanine biosynthesis (purine metabolism) in Dialister invisus DSM 15470.
